Glycine, serine, alanine, and threonine metabolism in Jonquetella anthropi DSM 22815
Subsystem of AGORA2 Jonquetella anthropi DSM 22815, a genome-scale metabolic model of Jonquetella anthropi DSM 22815, version 2.01. It holds 12 reactions and 16 genes.
Reactions are grouped by the subsystem they have in other AGORA2 strains.

1. aspartate-semialdehyde dehydrogenase (ASAD), EC 1.2.1.11
   L-Aspartate 4-semialdehyde + NADP+ + phosphate ⇌ 4-Phospho-L-aspartate + H+ + NADPH  (cytoplasm)
   Genes: JONANDRAFT_RS00365
   MetaNetX MNXR832

2. aspartate kinase (ASPK), EC 2.7.2.4
   L-aspartate + ATP ⇌ 4-Phospho-L-aspartate + ADP  (cytoplasm)
   Genes: JONANDRAFT_RS06000
   MetaNetX MNXR861

3. Glycine Hydroxymethyltransferase, Reversible (GHMT2r), EC 2.1.2.1
   L-serine + 5,6,7,8-Tetrahydrofolate ⇌ Glycine + H2O + 5,10-Methylenetetrahydrofolate  (cytoplasm)
   Genes: JONANDRAFT_RS05625
   Rhea 15484; KEGG R00945; MetaNetX MNXR100142

4. glycine-cleavage complex (GCCa), EC 1.4.4.2
   Glycine + H+ + Lipoylprotein → S-Aminomethyldihydrolipoylprotein + CO2  (cytoplasm)
   Genes: JONANDRAFT_RS02165 or JONANDRAFT_RS02160
   MetaNetX MNXR55549

5. glycine cleavage complex (GCCb), EC 2.1.2.10
   S-Aminomethyldihydrolipoylprotein + 5,6,7,8-Tetrahydrofolate → Dihydrolipolprotein + 5,10-Methylenetetrahydrofolate + Ammonium  (cytoplasm)
   Genes: JONANDRAFT_RS02150 and JONANDRAFT_RS02155
   MetaNetX MNXR82977

6. glycine-cleavage complex (GCCc), EC 1.8.1.4
   Dihydrolipolprotein + NAD+ → H+ + Lipoylprotein + NADH  (cytoplasm)
   Genes: (unknown gene and JONANDRAFT_RS02155) or (JONANDRAFT_RS02160 and JONANDRAFT_RS02155 and JONANDRAFT_RS02165)
   MetaNetX MNXR2572

7. glycine C-acetyltransferase (GLYAT), EC 2.3.1.29
   Acetyl-CoA + Glycine ⇌ L-2-amino-3-oxobutanoic acid + CoA  (cytoplasm)
   Genes: JONANDRAFT_RS03720
   MetaNetX MNXR69171

8. Threonine Aldolase (THRAr), EC 4.1.2.5
   L-threonine ⇌ Acetaldehyde + Glycine  (cytoplasm)
   Genes: JONANDRAFT_RS06950
   MetaNetX MNXR5055

9. 3-Phospho-D-glycerateNAD+ 2-oxidoreductase (PGCDr), EC 1.1.1.95
   3-Phospho-D-glycerate + NAD+ ⇌ 3-phosphonatooxypyruvate(3-) + H+ + NADH  (cytoplasm)
   Genes: JONANDRAFT_RS05695 or JONANDRAFT_RS00445 or JONANDRAFT_RS02020
   MetaNetX MNXR4184

10. d_Serine deaminase (SERD_D), EC 4.3.1.18
   D-serine → Ammonium + Pyruvate  (cytoplasm)
   Genes: JONANDRAFT_RS01475
   MetaNetX MNXR84189

11. Threonine Synthase (THRS), EC 4.2.3.1
   H2O + O-phosphonato-L-homoserine(2-) → phosphate + L-threonine  (cytoplasm)
   Genes: JONANDRAFT_RS07355 or JONANDRAFT_RS07685
   KEGG R01466; MetaNetX MNXR104846

12. L-threonine dehydrogenase (THRD), EC 1.1.1.103
   NAD+ + L-threonine → L-2-amino-3-oxobutanoic acid + H+ + NADH  (cytoplasm)
   Genes: JONANDRAFT_RS03725
   MetaNetX MNXR69968

Genes: JONANDRAFT_RS00365, JONANDRAFT_RS06000, JONANDRAFT_RS02165, JONANDRAFT_RS02160, JONANDRAFT_RS02150, JONANDRAFT_RS02155, JONANDRAFT_RS05625, JONANDRAFT_RS03720, JONANDRAFT_RS05695, JONANDRAFT_RS00445, JONANDRAFT_RS02020, JONANDRAFT_RS01475, JONANDRAFT_RS06950, JONANDRAFT_RS03725, JONANDRAFT_RS07355, JONANDRAFT_RS07685